Reactions with no subsystem in Saccharomyces cerevisiae S288C (part 25 of 34)
Subsystem of ecMitoYeast_batch_w_carriers (mitoYeast-GEM), a genome-scale metabolic model of Saccharomyces cerevisiae S288C. It holds 4794 reactions and 1182 genes.

- 31.9684 prot_pool -> holo_prot_P53078 in the cytoplasm. draw_prot_P53078, encoded by SDT1 [YGL224C].
- 56.1773 prot_pool -> holo_prot_P53090 in the cytoplasm. draw_prot_P53090, encoded by ARO8 [YGL202W].
- 47.8273 prot_pool -> holo_prot_P53095 in the cytoplasm. draw_prot_P53095, encoded by DSD1 [YGL196W].
- 51.828 prot_pool -> holo_prot_P53101 in the cytoplasm. draw_prot_P53101, encoded by STR3 [YGL184C].
- 68.5596 prot_pool -> holo_prot_P53128 in the cytoplasm. draw_prot_P53128, encoded by MET13 [YGL125W].
- 14.9951 prot_pool -> holo_prot_P53157 in the cytoplasm. draw_prot_P53157, encoded by MPC1 [YGL080W].
- 43.5159 prot_pool -> holo_prot_P53164 in the cytoplasm. draw_prot_P53164, encoded by NPY1 [YGL067W].
- 41.8909 prot_pool -> holo_prot_P53167 in the cytoplasm. draw_prot_P53167, encoded by PUS2 [YGL063W].
- 22.6608 prot_pool -> holo_prot_P53178 in the cytoplasm. draw_prot_P53178, encoded by ALG13 [YGL047W].
- 24.993 prot_pool -> holo_prot_P53184 in the cytoplasm. draw_prot_P53184, encoded by PNC1 [YGL037C].
- 38.706 prot_pool -> holo_prot_P53199 in the cytoplasm. draw_prot_P53199, encoded by ERG26 [YGL001C].
- 44.9087 prot_pool -> holo_prot_P53204 in the cytoplasm. draw_prot_P53204, encoded by NMA2 [YGR010W].
- 42.8003 prot_pool -> holo_prot_P53206 in the cytoplasm. draw_prot_P53206, encoded by MCY1 [YGR012W].
- holo_prot_P53206 [cytoplasm] -> holo_prot_P53206 [mitochondrial outer membrane]. holo_prot_P53206 translocation, no gene assigned.
- 27.6488 prot_pool -> holo_prot_P53223 in the cytoplasm. draw_prot_P53223, encoded by CAX4 [YGR036C].
- 37.2531 prot_pool -> holo_prot_P53228 in the cytoplasm. draw_prot_P53228, encoded by NQM1 [YGR043C].
- 44.199 prot_pool -> holo_prot_P53230 in the cytoplasm. draw_prot_P53230, encoded by TAM41 [YGR046W].
- 35.6499 prot_pool -> holo_prot_P53239 in the cytoplasm. draw_prot_P53239, encoded by COX18 [YGR062C].
- 35.1365 prot_pool -> holo_prot_P53257 in the cytoplasm. draw_prot_P53257, encoded by TPC1 [YGR096W].
- 52.0442 prot_pool -> holo_prot_P53264 in the cytoplasm. draw_prot_P53264, encoded by CLD1 [YGR110W].
- 61.8973 prot_pool -> holo_prot_P53296 in the cytoplasm. draw_prot_P53296, encoded by ATF2 [YGR177C].
- 70.3536 prot_pool -> holo_prot_P53306 in the cytoplasm. draw_prot_P53306, encoded by GPI1 [YGR216C].
- 16.2296 prot_pool -> holo_prot_P53311 in the cytoplasm. draw_prot_P53311, encoded by MPC3 [YGR243W].
- 46.9002 prot_pool -> holo_prot_P53312 in the cytoplasm. draw_prot_P53312, encoded by LSC2 [YGR244C].
- 26.7313 prot_pool -> holo_prot_P53314 in the cytoplasm. draw_prot_P53314, encoded by CPD1 [YGR247W].
- 2',3'-cyclic AMP + H+ + H2O + 2.9551e-07 holo_prot_P53314 -> adenosine 2'-phosphate in the cytoplasm. ADP-ribose 2,3-cyclic phosphodiesterase (No1), encoded by CPD1 [YGR247W].
- adenosine 2'-phosphate + H2O -> adenosine + phosphate in the cytoplasm. alkaline phosphatase (EC 3.1.3.-), no gene assigned.
- adenosine 2'-phosphate [cytoplasm] + H+ [cytoplasm] -> H+ [extracellular] + adenosine 2'-phosphate [extracellular]. Adenosine- 2'-Monophosphate transport in via proton symport (reversible), no gene assigned.
- H+ [extracellular] + adenosine 2'-phosphate [extracellular] -> adenosine 2'-phosphate [cytoplasm] + H+ [cytoplasm]. Adenosine- 2'-Monophosphate transport in via proton symport, no gene assigned.
- 28.4474 prot_pool -> holo_prot_P53315 in the cytoplasm. draw_prot_P53315, encoded by SOL4 [YGR248W].
- 53.5271 prot_pool -> holo_prot_P53318 in the cytoplasm. draw_prot_P53318, encoded by COQ6 [YGR255C].
- 53.9224 prot_pool -> holo_prot_P53319 in the cytoplasm. draw_prot_P53319, encoded by GND2 [YGR256W].
- 34.3061 prot_pool -> holo_prot_P53332 in the cytoplasm. draw_prot_P53332, encoded by CAB4 [YGR277C].
- 68.0933 prot_pool -> holo_prot_P53341 in the cytoplasm. draw_prot_P53341, encoded by MAL12 [YGR292W].
- 35.0321 prot_pool -> holo_prot_P53598 in the cytoplasm. draw_prot_P53598, encoded by LSC1 [YOR142W].
- 24.8589 prot_pool -> holo_prot_P53615 in the cytoplasm. draw_prot_P53615, encoded by NCE103 [YNL036W].
- holo_prot_P53615 [cytoplasm] + 0.00497222 holo_prot_P07213 [mitochondrial outer membrane] + 0.00994444 holo_prot_P23644 [mitochondrial outer membrane] + 0.00994444 holo_prot_P33448 [mitochondrial outer membrane] + 0.00497222 holo_prot_P35180 [mitochondrial outer membrane] + 0.00994444 holo_prot_P49334 [mitochondrial outer membrane] + 0.00994444 holo_prot_P53507 [mitochondrial outer membrane] + 0.00994444 holo_prot_P80967 [mitochondrial outer membrane] -> holo prot P53615 [mitochondrial intermembrane space]. holo_prot_P53615 translocation, no gene assigned.
- H2O + CO2 + 2.9551e-10 holo prot P53615 -> H+ + bicarbonate in the mitochondrial intermembrane space. R00132 (No1), encoded by NCE103 [YNL036W].
- H+ + bicarbonate + 2.9551e-10 holo prot P53615 -> H2O + CO2 in the mitochondrial intermembrane space. R00132 (reversible) (No1), encoded by NCE103 [YNL036W].
- CO2 + H2O + 2.9551e-10 holo_prot_P53615 -> bicarbonate + H+ in the cytoplasm. bicarbonate formation (No1), encoded by NCE103 [YNL036W].
- 74.022 prot_pool -> holo_prot_P53629 in the cytoplasm. draw_prot_P53629, encoded by ARE2 [YNR019W].
- 26.2565 prot_pool -> holo_prot_P53630 in the cytoplasm. draw_prot_P53630, encoded by BIO4 [YNR057C].
- 57.7014 prot_pool -> holo_prot_P53685 in the cytoplasm. draw_prot_P53685, encoded by HST1 [YOL068C].
- 39.9789 prot_pool -> holo_prot_P53686 in the cytoplasm. draw_prot_P53686, encoded by HST2 [YPL015C].
- 50.5236 prot_pool -> holo_prot_P53687 in the cytoplasm. draw_prot_P53687, encoded by HST3 [YOR025W].
- 41.7649 prot_pool -> holo_prot_P53688 in the cytoplasm. draw_prot_P53688, encoded by HST4 [YDR191W].
- 35.3664 prot_pool -> holo_prot_P53727 in the cytoplasm. draw_prot_P53727, encoded by BUD17 [YNR027W].
- 62.6717 prot_pool -> holo_prot_P53730 in the cytoplasm. draw_prot_P53730, encoded by ALG12 [YNR030W].
- 82.0143 prot_pool -> apo_prot_P53746 in the cytoplasm. draw_prot_P53746, encoded by FRE4 [YNR060W].
- 121.063 prot_pool -> holo_prot_P53753 in the cytoplasm. draw_prot_P53753, encoded by DSE4 [YNR067C].
- 25.2077 prot_pool -> holo_prot_P53823 in the cytoplasm. draw_prot_P53823, encoded by SNO2 [YNL334C].
- 32.0328 prot_pool -> holo_prot_P53824 in the cytoplasm. draw_prot_P53824, encoded by SNZ2 [YNL333W].
- 38.8309 prot_pool -> holo_prot_P53839 in the cytoplasm. draw_prot_P53839, encoded by GOR1 [YNL274C].
- 93.119 prot_pool -> holo_prot_P53848 in the cytoplasm. draw_prot_P53848, encoded by FOL1 [YNL256W].
- 87.5291 prot_pool -> holo_prot_P53852 in the cytoplasm. draw_prot_P53852, encoded by CRS1 [YNL247W].
- 63.776 prot_pool -> holo_prot_P53868 in the cytoplasm. draw_prot_P53868, encoded by ALG9 [YNL219C].
- 40.1803 prot_pool -> holo_prot_P53871 in the cytoplasm. draw_prot_P53871, encoded by DUG3 [YNL191W].
- 39.6346 prot_pool -> holo_prot_P53909 in the cytoplasm. draw_prot_P53909, encoded by AAH1 [YNL141W].
- 27.6892 prot_pool -> holo_prot_P53915 in the cytoplasm. draw_prot_P53915, encoded by NRK1 [YNL129W].
- 45.4963 prot_pool -> holo_prot_P53934 in the cytoplasm. draw_prot_P53934, encoded by YNL092W.
- 63.1425 prot_pool -> holo_prot_P53954 in the cytoplasm. draw_prot_P53954, encoded by ALG11 [YNL048W].
- 26.8164 prot_pool -> holo_prot_P53961 in the cytoplasm. draw_prot_P53961, encoded by GPI15 [YNL038W].
- 61.7271 prot_pool -> holo_prot_P53966 in the cytoplasm. draw_prot_P53966, encoded by KTR5 [YNL029C].
- 47.8558 prot_pool -> holo_prot_P53982 in the cytoplasm. draw_prot_P53982, encoded by IDP3 [YNL009W].
- 52.1274 prot_pool -> holo_prot_P54070 in the cytoplasm. draw_prot_P54070, encoded by KTR6 [YPL053C].
- 65.2818 prot_pool -> holo_prot_P54113 in the cytoplasm. draw_prot_P54113, encoded by ADE16 [YLR028C].
- 55.3845 prot_pool -> holo_prot_P54114 in the cytoplasm. draw_prot_P54114, encoded by ALD3 [YMR169C].
- 54.4134 prot_pool -> holo_prot_P54115 in the cytoplasm. draw_prot_P54115, encoded by ALD6 [YPL061W].
- 61.3337 prot_pool -> apo_prot_P54781 in the cytoplasm. draw_prot_P54781, encoded by ERG5 [YMR015C].
- 59.4929 prot_pool -> holo_prot_P54783 in the cytoplasm. draw_prot_P54783, encoded by ALO1 [YML086C].
- holo_prot_P54783 [cytoplasm] -> holo_prot_P54783 [mitochondrial outer membrane]. holo_prot_P54783 translocation, no gene assigned.
- 62.2059 prot_pool -> holo_prot_P54838 in the cytoplasm. draw_prot_P54838, encoded by DAK1 [YML070W].
- 55.0128 prot_pool -> holo_prot_P54839 in the cytoplasm. draw_prot_P54839, encoded by ERG13 [YML126C].
- 37.4997 prot_pool -> holo_prot_P54857 in the cytoplasm. draw_prot_P54857, encoded by TGL2 [YDR058C].
- 84.9712 prot_pool -> holo_prot_P54861 in the cytoplasm. draw_prot_P54861, encoded by DNM1 [YLL001W].
- holo_prot_P54861 [cytoplasm] -> holo_prot_P54861 [mitochondrial outer membrane]. holo_prot_P54861 translocation, no gene assigned.
- 49.7399 prot_pool -> holo_prot_P54885 in the cytoplasm. draw_prot_P54885, encoded by PRO2 [YOR323C].
- 7.7594 prot_pool [cytoplasm] -> holo_prot_P61829 [mitochondrion]. draw_prot_P61829, encoded by OLI1 [Q0130].
- 8.0393 prot_pool -> holo_prot_P62651 in the cytoplasm. draw_prot_P62651, encoded by ERI1 [YPL096C-A].
- 48.2787 prot_pool -> holo_prot_P80210 in the cytoplasm. draw_prot_P80210, encoded by ADE12 [YNL220W].
- 77.7648 prot_pool -> holo_prot_P80235 in the cytoplasm. draw_prot_P80235, encoded by YAT1 [YAR035W].
- 10.8753 prot_pool -> holo_prot_P81449 in the cytoplasm. draw_prot_P81449, encoded by TIM11 [YDR322C-A].
- 6.6877 prot_pool -> holo_prot_P81450 in the cytoplasm. draw_prot_P81450, encoded by ATP18 [YML081C-A].
- 7.5337 prot_pool -> holo_prot_P81451 in the cytoplasm. draw_prot_P81451, encoded by ATP19 [YOL077W-A].
- 42.8683 prot_pool -> holo_prot_Q00055 in the cytoplasm. draw_prot_Q00055, encoded by GPD1 [YDL022W].
- 70.2287 prot_pool -> holo_prot_Q00711 in the cytoplasm. draw_prot_Q00711, encoded by SDH1 [YKL148C].
- 56.147 prot_pool -> holo_prot_Q00764 in the cytoplasm. draw_prot_Q00764, encoded by TPS1 [YBR126C].
- 26.0759 prot_pool -> holo_prot_Q00873 in the cytoplasm. draw_prot_Q00873, encoded by CYT2 [YKL087C].
- 250.351 prot_pool -> apo_prot_Q00955 in the cytoplasm. draw_prot_Q00955, encoded by ACC1 [YNR016C].
- 94.8682 prot_pool -> holo_prot_Q01217 in the cytoplasm. draw_prot_Q01217, encoded by ARG56 [YER069W].
- 9.7878 prot_pool -> holo_prot_Q01519 in the cytoplasm. draw_prot_Q01519, encoded by COX12 [YLR038C].
- 79.14 prot_pool -> holo_prot_Q01574 in the cytoplasm. draw_prot_Q01574, encoded by ACS1 [YAL054C].
- 43.3728 prot_pool -> holo_prot_Q01662 in the cytoplasm. draw_prot_Q01662, encoded by MAP1 [YLR244C].
- 51.7948 prot_pool -> holo_prot_Q01802 in the cytoplasm. draw_prot_Q01802, encoded by AAT1 [YKL106W].
- 120.316 prot_pool -> holo_prot_Q01896 in the cytoplasm. draw_prot_Q01896, encoded by ENA2 [YDR039C].
- 26.0867 prot_pool -> holo_prot_Q01976 in the cytoplasm. draw_prot_Q01976, encoded by YSA1 [YBR111C].
- 36.2391 prot_pool -> holo_prot_Q02046 in the cytoplasm. draw_prot_Q02046, encoded by MTD1 [YKR080W].
- 23.0602 prot_pool -> holo_prot_Q02196 in the cytoplasm. draw_prot_Q02196, encoded by MET14 [YKL001C].
- 98.7019 prot_pool -> holo_prot_Q02207 in the cytoplasm. draw_prot_Q02207, encoded by FOX2 [YKR009C].
- (S)-3-hydroxytetradecanoyl-CoA [peroxisome] + NAD [peroxisome] + 7.1592e-07 holo_prot_Q02207 [cytoplasm] -> 3-oxotetradecanoyl-CoA [peroxisome] + H+ [peroxisome] + NADH [peroxisome]. 3-hydroxyacyl-CoA dehydrogenase (3-oxotetradecanoyl-CoA) (No1), encoded by FOX2 [YKR009C].
- H2O [peroxisome] + trans-dec-2-enoyl-CoA [peroxisome] + 7.1592e-07 holo_prot_Q02207 [cytoplasm] -> (R)-3-hydroxydecanoyl-CoA [peroxisome]. 2-enoyl-CoA hydratase (3-hydroxydecanoyl-CoA) (No1), encoded by FOX2 [YKR009C].
- (R)-3-hydroxydecanoyl-CoA [peroxisome] + NAD [peroxisome] + 7.1592e-07 holo_prot_Q02207 [cytoplasm] -> 3-oxodecanoyl-CoA [peroxisome] + H+ [peroxisome] + NADH [peroxisome]. 3-hydroxyacyl-CoA dehydrogenase (3-oxodecanoyl-CoA) (No1), encoded by FOX2 [YKR009C].
- H2O [peroxisome] + trans-dodec-2-enoyl-CoA [peroxisome] + 7.1592e-07 holo_prot_Q02207 [cytoplasm] -> (R)-3-hydroxylauroyl-CoA [peroxisome]. 2-enoyl-CoA hydratase (3-hydroxydodecanoyl-CoA) (No1), encoded by FOX2 [YKR009C].
- (R)-3-hydroxylauroyl-CoA [peroxisome] + NAD [peroxisome] + 7.1592e-07 holo_prot_Q02207 [cytoplasm] -> 3-oxolauroyl-CoA [peroxisome] + H+ [peroxisome] + NADH [peroxisome]. 3-hydroxyacyl-CoA dehydrogenase (3-oxododecanoyl-CoA) (No1), encoded by FOX2 [YKR009C].
- H2O [peroxisome] + trans-tetradec-2-enoyl-CoA [peroxisome] + 7.1592e-07 holo_prot_Q02207 [cytoplasm] -> (S)-3-hydroxytetradecanoyl-CoA [peroxisome]. 2-enoyl-CoA hydratase (3-hydroxytetradecanoyl-CoA) (No1), encoded by FOX2 [YKR009C].
- H2O [peroxisome] + hexadec-2-enoyl-CoA [peroxisome] + 7.1592e-07 holo_prot_Q02207 [cytoplasm] -> (S)-3-hydroxypalmitoyl-CoA [peroxisome]. 2-enoyl-CoA hydratase (3-hydroxyhexadecanoyl-CoA) (No1), encoded by FOX2 [YKR009C].
- (S)-3-hydroxypalmitoyl-CoA [peroxisome] + NAD [peroxisome] + 7.1592e-07 holo_prot_Q02207 [cytoplasm] -> 3-oxopalmitoyl-CoA [peroxisome] + H+ [peroxisome] + NADH [peroxisome]. 3-hydroxyacyl-CoA dehydrogenase (3-oxohexadecanoyl-CoA) (No1), encoded by FOX2 [YKR009C].
- H2O [peroxisome] + trans-octadec-2-enoyl-CoA [peroxisome] + 7.1592e-07 holo_prot_Q02207 [cytoplasm] -> 3-hydroxyoctadecanoyl-CoA [peroxisome]. 2-enoyl-CoA hydratase (3-hydroxyoctadecanoyl-CoA) (No1), encoded by FOX2 [YKR009C].
- 3-hydroxyoctadecanoyl-CoA [peroxisome] + NAD [peroxisome] + 7.1592e-07 holo_prot_Q02207 [cytoplasm] -> 3-oxooctadecanoyl-CoA [peroxisome] + H+ [peroxisome] + NADH [peroxisome]. 3-hydroxyacyl-CoA dehydrogenase (3-oxooctadecanoyl-CoA) (No1), encoded by FOX2 [YKR009C].
- H2O [peroxisome] + trans-hexacos-2-enoyl-CoA [peroxisome] + 7.1592e-07 holo_prot_Q02207 [cytoplasm] -> (S)-3-hydroxyhexacosanoyl-CoA [peroxisome]. 2-enoyl-CoA hydratase (3-hydroxyhexacosanoyl-CoA) (No1), encoded by FOX2 [YKR009C].
- (S)-3-hydroxyhexacosanoyl-CoA [peroxisome] + NAD [peroxisome] + 7.1592e-07 holo_prot_Q02207 [cytoplasm] -> 3-oxohexacosanoyl-CoA [peroxisome] + H+ [peroxisome] + NADH [peroxisome]. 3-hydroxyacyl-CoA dehydrogenase (3-oxohexacosanoyl-CoA) (No1), encoded by FOX2 [YKR009C].
- H2O [peroxisome] + but-2-enoyl-CoA [peroxisome] + 7.1592e-07 holo_prot_Q02207 [cytoplasm] -> (R)-3-hydroxybutanoyl-CoA [peroxisome]. 2-enoyl-CoA hydratase (3-hydroxybutanoyl-CoA) (No1), encoded by FOX2 [YKR009C].
- NAD [peroxisome] + (R)-3-hydroxybutanoyl-CoA [peroxisome] + 7.1592e-07 holo_prot_Q02207 [cytoplasm] -> H+ [peroxisome] + NADH [peroxisome] + acetoacetyl-CoA [peroxisome]. 3-hydroxyacyl-CoA dehydrogenase (3-oxobutanoyl-CoA) (No1), encoded by FOX2 [YKR009C].
- H2O [peroxisome] + trans-hex-2-enoyl-CoA [peroxisome] + 7.1592e-07 holo_prot_Q02207 [cytoplasm] -> (R)-3-hydroxyhexanoyl-CoA [peroxisome]. 2-enoyl-CoA hydratase (3-hydroxyhexanoyl-CoA) (No1), encoded by FOX2 [YKR009C].
- NAD [peroxisome] + (R)-3-hydroxyhexanoyl-CoA [peroxisome] + 7.1592e-07 holo_prot_Q02207 [cytoplasm] -> H+ [peroxisome] + NADH [peroxisome] + 3-oxohexanoyl-CoA [peroxisome]. 3-hydroxyacyl-CoA dehydrogenase (3-oxohexanoyl-CoA) (No1), encoded by FOX2 [YKR009C].
- H2O [peroxisome] + trans-oct-2-enoyl-CoA [peroxisome] + 7.1592e-07 holo_prot_Q02207 [cytoplasm] -> (R)-3-hydroxyoctanoyl-CoA [peroxisome]. 2-enoyl-CoA hydratase (3-hydroxyoctanoyl-CoA) (No1), encoded by FOX2 [YKR009C].
- NAD [peroxisome] + (R)-3-hydroxyoctanoyl-CoA [peroxisome] + 7.1592e-07 holo_prot_Q02207 [cytoplasm] -> H+ [peroxisome] + NADH [peroxisome] + 3-oxooctanoyl-CoA [peroxisome]. 3-hydroxyacyl-CoA dehydrogenase (3-oxooctanoyl-CoA) (No1), encoded by FOX2 [YKR009C].
- H2O [peroxisome] + trans-icos-2-enoyl-CoA [peroxisome] + 7.1592e-07 holo_prot_Q02207 [cytoplasm] -> (R)-3-hydroxyicosanoyl-CoA [peroxisome]. 2-enoyl-CoA hydratase (3-hydroxyicosanoyl-CoA) (No1), encoded by FOX2 [YKR009C].
- NAD [peroxisome] + (R)-3-hydroxyicosanoyl-CoA [peroxisome] + 7.1592e-07 holo_prot_Q02207 [cytoplasm] -> H+ [peroxisome] + NADH [peroxisome] + 3-oxoicosanoyl-CoA [peroxisome]. 3-hydroxyacyl-CoA dehydrogenase (3-oxoicosanoyl-CoA) (No1), encoded by FOX2 [YKR009C].
- H2O [peroxisome] + trans-docos-2-enoyl-CoA [peroxisome] + 7.1592e-07 holo_prot_Q02207 [cytoplasm] -> (R)-3-hydroxydocosanoyl-CoA [peroxisome]. 2-enoyl-CoA hydratase (3-hydroxydocosanoyl-CoA) (No1), encoded by FOX2 [YKR009C].
- NAD [peroxisome] + (R)-3-hydroxydocosanoyl-CoA [peroxisome] + 7.1592e-07 holo_prot_Q02207 [cytoplasm] -> H+ [peroxisome] + NADH [peroxisome] + 3-oxodocosanoyl-CoA [peroxisome]. 3-hydroxyacyl-CoA dehydrogenase (3-oxodocosanoyl-CoA) (No1), encoded by FOX2 [YKR009C].
- H2O [peroxisome] + trans-tetracos-2-enoyl-CoA [peroxisome] + 7.1592e-07 holo_prot_Q02207 [cytoplasm] -> (R)-3-hydroxytetracosanoyl-CoA [peroxisome]. 2-enoyl-CoA hydratase (3-hydroxytetracosanoyl-CoA) (No1), encoded by FOX2 [YKR009C].
- NAD [peroxisome] + (R)-3-hydroxytetracosanoyl-CoA [peroxisome] + 7.1592e-07 holo_prot_Q02207 [cytoplasm] -> H+ [peroxisome] + NADH [peroxisome] + 3-oxotetracosanoyl-CoA [peroxisome]. 3-hydroxyacyl-CoA dehydrogenase (3-oxotetracosanoyl-CoA) (No1), encoded by FOX2 [YKR009C].
- H2O [peroxisome] + trans-2,cis-9-hexadecadienoyl-CoA [peroxisome] + 7.1592e-07 holo_prot_Q02207 [cytoplasm] -> (R)-3-hydroxy-cis-hexadec-9-enoyl-CoA [peroxisome]. 2-enoyl-CoA hydratase (3-hydroxy-cis-hexadec-9-enoyl-CoA) (No1), encoded by FOX2 [YKR009C].
- NAD [peroxisome] + (R)-3-hydroxy-cis-hexadec-9-enoyl-CoA [peroxisome] + 7.1592e-07 holo_prot_Q02207 [cytoplasm] -> H+ [peroxisome] + NADH [peroxisome] + 3-oxo-cis-hexadec-9-enoyl-CoA [peroxisome]. 3-hydroxyacyl-CoA dehydrogenase (3-oxo-cis-hexadec-9-enoyl-CoA) (No1), encoded by FOX2 [YKR009C].
- H2O [peroxisome] + trans-2,cis-7-tetradecadienoyl-CoA [peroxisome] + 7.1592e-07 holo_prot_Q02207 [cytoplasm] -> (R)-3-hydroxy-cis-tetradec-7-enoyl-CoA [peroxisome]. 2-enoyl-CoA hydratase (3-hydroxy-cis-tetradec-7-enoyl-CoA) (No1), encoded by FOX2 [YKR009C].
- NAD [peroxisome] + (R)-3-hydroxy-cis-tetradec-7-enoyl-CoA [peroxisome] + 7.1592e-07 holo_prot_Q02207 [cytoplasm] -> H+ [peroxisome] + NADH [peroxisome] + 3-oxo-cis-tetradec-7-enoyl-CoA [peroxisome]. 3-hydroxyacyl-CoA dehydrogenase (3-oxo-cis-tetradec-7-enoyl-CoA) (No1), encoded by FOX2 [YKR009C].
- H2O [peroxisome] + trans-2,cis-5-dodecadienoyl-CoA [peroxisome] + 7.1592e-07 holo_prot_Q02207 [cytoplasm] -> (R)-3-hydroxy-cis-dodec-5-enoyl-CoA [peroxisome]. 2-enoyl-CoA hydratase (3-hydroxy-cis-dodec-5-enoyl-CoA) (No1), encoded by FOX2 [YKR009C].
- NAD [peroxisome] + (R)-3-hydroxy-cis-dodec-5-enoyl-CoA [peroxisome] + 7.1592e-07 holo_prot_Q02207 [cytoplasm] -> H+ [peroxisome] + NADH [peroxisome] + 3-oxo-cis-dodec-5-enoyl-CoA [peroxisome]. 3-hydroxyacyl-CoA dehydrogenase (3-oxo-cis-dodec-5-enoyl-CoA) (No1), encoded by FOX2 [YKR009C].
- H2O [peroxisome] + trans-2,cis-9-octadecadienoyl-CoA [peroxisome] + 7.1592e-07 holo_prot_Q02207 [cytoplasm] -> (R)-3-hydroxy-cis-octadec-9-enoyl-CoA [peroxisome]. 2-enoyl-CoA hydratase (3-hydroxy-cis-octadec-9-enoyl-CoA) (No1), encoded by FOX2 [YKR009C].
- NAD [peroxisome] + (R)-3-hydroxy-cis-octadec-9-enoyl-CoA [peroxisome] + 7.1592e-07 holo_prot_Q02207 [cytoplasm] -> H+ [peroxisome] + NADH [peroxisome] + 3-oxo-cis-octadec-9-enoyl-CoA [peroxisome]. 3-hydroxyacyl-CoA dehydrogenase (3-oxo-cis-octadec-9-enoyl-CoA) (No1), encoded by FOX2 [YKR009C].
- H2O [peroxisome] + trans-2,cis-7-hexadecadienoyl-CoA [peroxisome] + 7.1592e-07 holo_prot_Q02207 [cytoplasm] -> (R)-3-hydroxy-cis-hexadec-7-enoyl-CoA [peroxisome]. 2-enoyl-CoA hydratase (3-hydroxy-cis-hexadec-7-enoyl-CoA) (No1), encoded by FOX2 [YKR009C].
- NAD [peroxisome] + (R)-3-hydroxy-cis-hexadec-7-enoyl-CoA [peroxisome] + 7.1592e-07 holo_prot_Q02207 [cytoplasm] -> H+ [peroxisome] + NADH [peroxisome] + 3-oxo-cis-hexadec-7-enoyl-CoA [peroxisome]. 3-hydroxyacyl-CoA dehydrogenase (3-oxo-cis-hexadec-7-enoyl-CoA) (No1), encoded by FOX2 [YKR009C].
- H2O [peroxisome] + trans-2,cis-5-tetradecadienoyl-CoA [peroxisome] + 7.1592e-07 holo_prot_Q02207 [cytoplasm] -> (R)-3-hydroxy-cis-tetradec-5-enoyl-CoA [peroxisome]. 2-enoyl-CoA hydratase (3-hydroxy-cis-tetradec-5-enoyl-CoA) (No1), encoded by FOX2 [YKR009C].
- NAD [peroxisome] + (R)-3-hydroxy-cis-tetradec-5-enoyl-CoA [peroxisome] + 7.1592e-07 holo_prot_Q02207 [cytoplasm] -> H+ [peroxisome] + NADH [peroxisome] + 3-oxo-cis-tetradec-5-enoyl-CoA [peroxisome]. 3-hydroxyacyl-CoA dehydrogenase (3-oxo-cis-tetradec-5-enoyl-CoA) (No1), encoded by FOX2 [YKR009C].
- 16.9313 prot_pool -> holo_prot_Q02784 in the cytoplasm. draw_prot_Q02784, encoded by GRX5 [YPL059W].
- 39.6823 prot_pool -> holo_prot_Q02895 in the cytoplasm. draw_prot_Q02895, encoded by YPL088W.
- 37.2304 prot_pool -> holo_prot_Q02896 in the cytoplasm. draw_prot_Q02896, encoded by YDC1 [YPL087W].
- 138.013 prot_pool -> holo_prot_Q02979 in the cytoplasm. draw_prot_Q02979, encoded by GDE1 [YPL110C].
- 17.895 prot_pool -> holo_prot_Q03020 in the cytoplasm. draw_prot_Q03020, encoded by ISU1 [YPL135W].
- 5.24 ATP [mitochondrion] + 5.24 H2O [mitochondrion] + 8.1 PMF [mitochondrial intermembrane space] + holo_prot_Q03020 [cytoplasm] + 0.0047081 holo_prot_P10507 [mitochondrion] + 0.0047081 holo_prot_P11914 [mitochondrion] + 0.0119136 holo_prot_P0CS90 [mitochondrion] + 0.0238272 holo_prot_P38523 [mitochondrion] + 0.0119136 holo_prot_P42949 [mitochondrion] + 0.0119136 holo_prot_Q01852 [mitochondrion] + 0.0119136 holo_prot_Q07914 [mitochondrion] + 0.0119136 holo_prot_P32897 [mitochondrial membrane] + 0.0119136 holo_prot_P39515 [mitochondrial membrane] + 0.0119136 holo_prot_P53220 [mitochondrial membrane] + 0.0119136 holo_prot_Q02776 [mitochondrial membrane] + 0.00497222 holo_prot_P07213 [mitochondrial outer membrane] + 0.00994444 holo_prot_P23644 [mitochondrial outer membrane] + 0.00994444 holo_prot_P33448 [mitochondrial outer membrane] + 0.00497222 holo_prot_P35180 [mitochondrial outer membrane] + 0.00994444 holo_prot_P49334 [mitochondrial outer membrane] + 0.00994444 holo_prot_P53507 [mitochondrial outer membrane] + 0.00994444 holo_prot_P80967 [mitochondrial outer membrane] -> 5.24 ADP [mitochondrion] + 5.24 H+ [mitochondrion] + 5.24 phosphate [mitochondrion] + 8.1 PMF [mitochondrion] + prot_presequence [mitochondrion] + holo_prot_Q03020 [mitochondrion]. holo_prot_Q03020 translocation, encoded by TOM5 [YPR133W-A] and TOM6 [YOR045W] and TOM7 [YNL070W] and TOM20 [YGR082W] and TOM22 [YNL131W] and TOM40 [YMR203W] and TOM70 [YNL121C] and TIM17 [YJL143W] and TIM21 [YGR033C] and TIM23 [YNR017W] and TIM50 [YPL063W] and TIM44 [YIL022W] and PAM16 [YJL104W] and PAM18 [YLR008C] and SSC1 [YJR045C] and MGE1 [YOR232W] and MAS1 [YLR163C] and MAS2 [YHR024C] and ISU1 [YPL135W].
- 34.2058 prot_pool -> holo_prot_Q03028 in the cytoplasm. draw_prot_Q03028, encoded by ODC1 [YPL134C].
- 33.9554 prot_pool -> holo_prot_Q03161 in the cytoplasm. draw_prot_Q03161, encoded by YMR099C.
- 40.1996 prot_pool -> holo_prot_Q03175 in the cytoplasm. draw_prot_Q03175, encoded by SRT1 [YMR101C].
- 71.0682 prot_pool -> holo_prot_Q03262 in the cytoplasm. draw_prot_Q03262, encoded by PRM15 [YMR278W].
- 42.6394 prot_pool -> holo_prot_Q03266 in the cytoplasm. draw_prot_Q03266, encoded by ABZ2 [YMR289W].
- 4-amino-4-deoxychorismate + 0.010064 holo_prot_Q03266 -> 4-aminobenzoate + H+ + pyruvate in the cytoplasm. 4-aminobenzoate synthase (No1), encoded by ABZ2 [YMR289W].
- 44.8809 prot_pool -> apo_prot_Q03529 in the cytoplasm. draw_prot_Q03529, encoded by SCS7 [YMR272C].
- 17.2065 prot_pool -> holo_prot_Q03579 in the cytoplasm. draw_prot_Q03579, encoded by LIP1 [YMR298W].
- 51.437 prot_pool -> holo_prot_Q03649 in the cytoplasm. draw_prot_Q03649, encoded by MGL2 [YMR210W].
- H2O + 1-oleoyl-sn-glycerol + 0.00015579 holo_prot_Q03649 -> glycerol + H+ + oleate in the cytoplasm. Putative esterase YMR210W (EC 3.1.1.-) (No1), encoded by MGL2 [YMR210W].
- oleate -> 0.281459 fatty acid backbone + 0.282467 C18:1 chain in the cytoplasm. oleate [cytoplasm] SLIME rxn, no gene assigned.
- oleate [cytoplasm] -> oleate [peroxisome]. octadecenoate (n-C18:1) transport, cytoplasm-peroxisome, encoded by PXA2 [YKL188C] and PXA1 [YPL147W].
- oleate [peroxisome] -> oleate [cytoplasm]. octadecenoate (n-C18:1) transport, cytoplasm-peroxisome (reversible), encoded by PXA2 [YKL188C] and PXA1 [YPL147W].
- oleate [cytoplasm] -> oleate [endoplasmic reticulum membrane]. oleate transport, cytoplasm-ER membrane, no gene assigned.
- oleate [endoplasmic reticulum membrane] -> oleate [cytoplasm]. oleate transport, cytoplasm-ER membrane (reversible), no gene assigned.
- oleate [cytoplasm] -> oleate [lipid particle]. octadecenoate (n-C18:1) transport, cytoplasm-lipid particle, no gene assigned.
- oleate [lipid particle] -> oleate [cytoplasm]. octadecenoate (n-C18:1) transport, cytoplasm-lipid particle (reversible), no gene assigned.
- oleate [cytoplasm] -> oleate [mitochondrion]. oleate transport, no gene assigned.
- oleate [mitochondrion] -> oleate [cytoplasm]. oleate transport (reversible), no gene assigned.
- oleate [cytoplasm] -> oleate [extracellular]. octadecenoate (n-C18:1) transport (reversible), no gene assigned.
- oleate [extracellular] -> oleate [cytoplasm]. octadecenoate (n-C18:1) transport, no gene assigned.
- oleate [cytoplasm] -> oleate [cell envelope]. oleate transport, cell envelope-cytoplasm (reversible), no gene assigned.
- oleate [cell envelope] -> oleate [cytoplasm]. oleate transport, cell envelope-cytoplasm, no gene assigned.
- 75.4547 prot_pool -> holo_prot_Q03674 in the cytoplasm. draw_prot_Q03674, encoded by PLB2 [YMR006C].
- 20.8791 prot_pool -> holo_prot_Q03677 in the cytoplasm. draw_prot_Q03677, encoded by ADI1 [YMR009W].
- 61.6563 prot_pool -> holo_prot_Q03764 in the cytoplasm. draw_prot_Q03764, encoded by EKI1 [YDR147W].
- 24.5368 prot_pool -> holo_prot_Q03778 in the cytoplasm. draw_prot_Q03778, encoded by FMN1 [YDR236C].
- 22.1744 prot_pool -> holo_prot_Q03786 in the cytoplasm. draw_prot_Q03786, encoded by YDR248C.
- ATP + D-gluconate + 2.924e-05 holo_prot_Q03786 -> 6-phospho-D-gluconate + ADP + H+ in the cytoplasm. ATP:D-Gluconate 6-phosphotransferase (No1), encoded by YDR248C.
- 6-phospho-D-gluconate + ADP + H+ -> ATP + D-gluconate in the cytoplasm. ATP:D-Gluconate 6-phosphotransferase (EC 2.7.1.12), no gene assigned.
- 6-phospho-D-gluconate -> phosphate + D-gluconate in the cytoplasm. 6-phosphogluconate phosphatase (EC 3.1.3.-, 3.1.3.2, 3.1.3.29), no gene assigned.
- 6-phospho-D-gluconate [cytoplasm] + H+ [cytoplasm] -> H+ [extracellular] + 6-phospho-D-gluconate [extracellular]. 6-Phospho-D-gluconate transport in/out via proton symport (reversible), no gene assigned.
- H+ [extracellular] + 6-phospho-D-gluconate [extracellular] -> 6-phospho-D-gluconate [cytoplasm] + H+ [cytoplasm]. 6-Phospho-D-gluconate transport in/out via proton symport, no gene assigned.
- 28.261 prot_pool -> holo_prot_Q03835 in the cytoplasm. draw_prot_Q03835, encoded by GRX3 [YDR098C].
- 27.3395 prot_pool -> holo_prot_Q03941 in the cytoplasm. draw_prot_Q03941, encoded by CAB5 [YDR196C].
- holo_prot_Q03941 [cytoplasm] + 0.0881174 holo_prot_Q08176 [mitochondrial outer membrane] + 0.0881174 holo_prot_Q3E798 [mitochondrial outer membrane] -> holo_prot_Q03941 [mitochondrial outer membrane]. holo_prot_Q03941 translocation, encoded by MIM1 [YOL026C] and MIM2 [YLR099W-A] and TOM70 [YNL121C].
- 3'-dephospho-CoA + ATP + 0.005775 holo_prot_Q03941 -> ADP + CoA + H+ in the cytoplasm. dephospho-CoA kinase (No1), encoded by CAB5 [YDR196C].
- 34.1841 prot_pool -> holo_prot_Q04013 in the cytoplasm. draw_prot_Q04013, encoded by YHM2 [YMR241W].
- 29.991 prot_pool -> holo_prot_Q04066 in the cytoplasm. draw_prot_Q04066, encoded by BNA7 [YDR428C].
- 16.0895 prot_pool -> holo_prot_Q04082 in the cytoplasm. draw_prot_Q04082, encoded by GPI19 [YDR437W].
- 66.2006 prot_pool -> holo_prot_Q04089 in the cytoplasm. draw_prot_Q04089, encoded by DOT1 [YDR440W].
- 78.3433 prot_pool -> holo_prot_Q04119 in the cytoplasm. draw_prot_Q04119, encoded by PPN1 [YDR452W].
- 2.1204e-06 holo_prot_Q04119 + pmet_r_4403 -> diphosphate + phosphate in the cytoplasm. Triphosphate phosphohydrolase (No2), encoded by PPN1 [YDR452W].
- 21.6146 prot_pool -> holo_prot_Q04120 in the cytoplasm. draw_prot_Q04120, encoded by TSA2 [YDR453C].
- 59.8819 prot_pool -> holo_prot_Q04174 in the cytoplasm. draw_prot_Q04174, encoded by SMP3 [YOR149C].
- 25.1904 prot_pool -> holo_prot_Q04178 in the cytoplasm. draw_prot_Q04178, encoded by HPT1 [YDR399W].
- 37.96 prot_pool -> holo_prot_Q04179 in the cytoplasm. draw_prot_Q04179, encoded by URH1 [YDR400W].
- 38.22 prot_pool -> holo_prot_Q04212 in the cytoplasm. draw_prot_Q04212, encoded by ARA2 [YMR041C].
- D-arabinose + NAD + 2.23e-06 holo_prot_Q04212 -> D-arabinono-1,4-lactone + H+ + NADH in the cytoplasm. D-arabinose 1-dehydrogenase (NAD) (No1), encoded by ARA2 [YMR041C].
- 32.067 prot_pool -> holo_prot_Q04299 in the cytoplasm. draw_prot_Q04299, encoded by PDL32 [YMR087W].
- 31.586 prot_pool -> holo_prot_Q04396 in the cytoplasm. draw_prot_Q04396, encoded by LPP1 [YDR503C].
- phosphatidate (1-16:0, 2-16:1) [Golgi membrane] + H2O [Golgi membrane] + 2.4002e-05 holo_prot_Q04396 [cytoplasm] -> phosphate [Golgi membrane] + diglyceride (1-16:0, 2-16:1) [Golgi membrane]. PA phosphatase (1-16:0, 2-16:1), Golgi membrane (No1), encoded by LPP1 [YDR503C].
- H2O [Golgi membrane] + phosphatidate (1-16:0, 2-18:1) [Golgi membrane] + 2.4002e-05 holo_prot_Q04396 [cytoplasm] -> phosphate [Golgi membrane] + diglyceride (1-16:0, 2-18:1) [Golgi membrane]. PA phosphatase (1-16:0, 2-18:1), Golgi membrane (No1), encoded by LPP1 [YDR503C].
- H2O [Golgi membrane] + phosphatidate (1-16:1, 2-16:1) [Golgi membrane] + 2.4002e-05 holo_prot_Q04396 [cytoplasm] -> phosphate [Golgi membrane] + diglyceride (1-16:1, 2-16:1) [Golgi membrane]. PA phosphatase (1-16:1, 2-16:1), Golgi membrane (No1), encoded by LPP1 [YDR503C].
- H2O [Golgi membrane] + phosphatidate (1-16:1, 2-18:1) [Golgi membrane] + 2.4002e-05 holo_prot_Q04396 [cytoplasm] -> phosphate [Golgi membrane] + diglyceride (1-16:1, 2-18:1) [Golgi membrane]. PA phosphatase (1-16:1, 2-18:1), Golgi membrane (No1), encoded by LPP1 [YDR503C].
- H2O [Golgi membrane] + phosphatidate (1-18:0, 2-16:1) [Golgi membrane] + 2.4002e-05 holo_prot_Q04396 [cytoplasm] -> phosphate [Golgi membrane] + diglyceride (1-18:0, 2-16:1) [Golgi membrane]. PA phosphatase (1-18:0, 2-16:1), Golgi membrane (No1), encoded by LPP1 [YDR503C].
- H2O [Golgi membrane] + phosphatidate (1-18:0, 2-18:1) [Golgi membrane] + 2.4002e-05 holo_prot_Q04396 [cytoplasm] -> phosphate [Golgi membrane] + diglyceride (1-18:0, 2-18:1) [Golgi membrane]. PA phosphatase (1-18:0, 2-18:1), Golgi membrane (No1), encoded by LPP1 [YDR503C].
- H2O [Golgi membrane] + phosphatidate (1-18:1, 2-16:1) [Golgi membrane] + 2.4002e-05 holo_prot_Q04396 [cytoplasm] -> phosphate [Golgi membrane] + diglyceride (1-18:1, 2-16:1) [Golgi membrane]. PA phosphatase (1-18:1, 2-16:1), Golgi membrane (No1), encoded by LPP1 [YDR503C].
- H2O [Golgi membrane] + phosphatidate (1-18:1, 2-18:1) [Golgi membrane] + 2.4002e-05 holo_prot_Q04396 [cytoplasm] -> phosphate [Golgi membrane] + diglyceride (1-18:1, 2-18:1) [Golgi membrane]. PA phosphatase (1-18:1, 2-18:1), Golgi membrane (No1), encoded by LPP1 [YDR503C].
- H2O [Golgi membrane] + 1,2-diacylglycerol 3-diphosphate (1-16:0, 2-16:1) [Golgi membrane] + 2.4002e-05 holo_prot_Q04396 [cytoplasm] -> phosphatidate (1-16:0, 2-16:1) [Golgi membrane] + phosphate [Golgi membrane] + H+ [Golgi membrane]. DGPP phosphatase (1-16:0, 2-16:1), Golgi membrane (No1), encoded by LPP1 [YDR503C].
- phosphatidate (1-16:0, 2-16:1) + ATP -> ADP + 1,2-diacylglycerol 3-diphosphate (1-16:0, 2-16:1) in the Golgi membrane. PA kinase (1-16:0, 2-16:1), Golgi membrane, no gene assigned.
- ADP + 1,2-diacylglycerol 3-diphosphate (1-16:0, 2-16:1) -> phosphatidate (1-16:0, 2-16:1) + ATP in the Golgi membrane. PA kinase (1-16:0, 2-16:1), Golgi membrane (reversible), no gene assigned.
- phosphatidate (1-16:0, 2-16:1) [Golgi membrane] -> phosphatidate (1-16:0, 2-16:1) [endoplasmic reticulum membrane]. phosphatidate (1-16:0, 2-16:1) transport, ER membrane-Golgi membrane (reversible), no gene assigned.
- phosphatidate (1-16:0, 2-16:1) [endoplasmic reticulum membrane] -> phosphatidate (1-16:0, 2-16:1) [mitochondrial membrane]. phosphatidate (1-16:0, 2-16:1) transport, ER membrane-mitochondrial membrane, no gene assigned.
- phosphatidate (1-16:0, 2-16:1) [mitochondrial membrane] -> phosphatidate (1-16:0, 2-16:1) [endoplasmic reticulum membrane]. phosphatidate (1-16:0, 2-16:1) transport, ER membrane-mitochondrial membrane (reversible), no gene assigned.
- phosphatidate (1-16:0, 2-16:1) [endoplasmic reticulum membrane] -> phosphatidate (1-16:0, 2-16:1) [Golgi membrane]. phosphatidate (1-16:0, 2-16:1) transport, ER membrane-Golgi membrane, no gene assigned.
- phosphatidate (1-16:0, 2-16:1) [endoplasmic reticulum membrane] -> phosphatidate (1-16:0, 2-16:1) [vacuolar membrane]. phosphatidate (1-16:0, 2-16:1) transport, ER membrane-vacuolar membrane, no gene assigned.
- phosphatidate (1-16:0, 2-16:1) + ATP -> ADP + 1,2-diacylglycerol 3-diphosphate (1-16:0, 2-16:1) in the vacuolar membrane. PA kinase (1-16:0, 2-16:1), vacuolar membrane, no gene assigned.
- ADP + 1,2-diacylglycerol 3-diphosphate (1-16:0, 2-16:1) -> phosphatidate (1-16:0, 2-16:1) + ATP in the vacuolar membrane. PA kinase (1-16:0, 2-16:1), vacuolar membrane (reversible), no gene assigned.
- phosphatidate (1-16:0, 2-16:1) [vacuolar membrane] -> phosphatidate (1-16:0, 2-16:1) [endoplasmic reticulum membrane]. phosphatidate (1-16:0, 2-16:1) transport, ER membrane-vacuolar membrane (reversible), no gene assigned.
- phosphatidate (1-16:0, 2-16:1) [endoplasmic reticulum membrane] -> 0.64487 phosphatidate backbone [endoplasmic reticulum membrane] + 0.256429 C16:0 chain [cytoplasm] + 0.254413 C16:1 chain [cytoplasm]. phosphatidate (1-16:0, 2-16:1) [endoplasmic reticulum membrane] SLIME rxn, no gene assigned.
- phosphatidate backbone [endoplasmic reticulum membrane] -> phosphatidate backbone [cytoplasm]. phosphatidate transport, no gene assigned.
- phosphatidate (1-16:0, 2-16:1) [endoplasmic reticulum membrane] -> phosphatidate (1-16:0, 2-16:1) [cell envelope]. phosphatidate (1-16:0, 2-16:1) transport, cell envelope-ER membrane (reversible), no gene assigned.
- phosphatidate (1-16:0, 2-16:1) [cell envelope] -> phosphatidate (1-16:0, 2-16:1) [endoplasmic reticulum membrane]. phosphatidate (1-16:0, 2-16:1) transport, cell envelope-ER membrane, no gene assigned.
- H2O [Golgi membrane] + 1,2-diacylglycerol 3-diphosphate (1-16:1, 2-16:1) [Golgi membrane] + 2.4002e-05 holo_prot_Q04396 [cytoplasm] -> phosphate [Golgi membrane] + phosphatidate (1-16:1, 2-16:1) [Golgi membrane] + H+ [Golgi membrane]. DGPP phosphatase (1-16:1, 2-16:1), Golgi membrane (No1), encoded by LPP1 [YDR503C].
- phosphatidate (1-16:1, 2-16:1) + ATP -> ADP + 1,2-diacylglycerol 3-diphosphate (1-16:1, 2-16:1) in the Golgi membrane. PA kinase (1-16:1, 2-16:1), Golgi membrane, no gene assigned.
- ADP + 1,2-diacylglycerol 3-diphosphate (1-16:1, 2-16:1) -> phosphatidate (1-16:1, 2-16:1) + ATP in the Golgi membrane. PA kinase (1-16:1, 2-16:1), Golgi membrane (reversible), no gene assigned.
- phosphatidate (1-16:1, 2-16:1) [Golgi membrane] -> phosphatidate (1-16:1, 2-16:1) [endoplasmic reticulum membrane]. phosphatidate (1-16:1, 2-16:1) transport, ER membrane-Golgi membrane (reversible), no gene assigned.
- phosphatidate (1-16:1, 2-16:1) [endoplasmic reticulum membrane] -> phosphatidate (1-16:1, 2-16:1) [mitochondrial membrane]. phosphatidate (1-16:1, 2-16:1) transport, ER membrane-mitochondrial membrane, no gene assigned.
- phosphatidate (1-16:1, 2-16:1) [mitochondrial membrane] -> phosphatidate (1-16:1, 2-16:1) [endoplasmic reticulum membrane]. phosphatidate (1-16:1, 2-16:1) transport, ER membrane-mitochondrial membrane (reversible), no gene assigned.
- phosphatidate (1-16:1, 2-16:1) [endoplasmic reticulum membrane] -> phosphatidate (1-16:1, 2-16:1) [Golgi membrane]. phosphatidate (1-16:1, 2-16:1) transport, ER membrane-Golgi membrane, no gene assigned.
- phosphatidate (1-16:1, 2-16:1) [endoplasmic reticulum membrane] -> phosphatidate (1-16:1, 2-16:1) [vacuolar membrane]. phosphatidate (1-16:1, 2-16:1) transport, ER membrane-vacuolar membrane, no gene assigned.
- phosphatidate (1-16:1, 2-16:1) + ATP -> ADP + 1,2-diacylglycerol 3-diphosphate (1-16:1, 2-16:1) in the vacuolar membrane. PA kinase (1-16:1, 2-16:1), vacuolar membrane, no gene assigned.
- ADP + 1,2-diacylglycerol 3-diphosphate (1-16:1, 2-16:1) -> phosphatidate (1-16:1, 2-16:1) + ATP in the vacuolar membrane. PA kinase (1-16:1, 2-16:1), vacuolar membrane (reversible), no gene assigned.
- phosphatidate (1-16:1, 2-16:1) [vacuolar membrane] -> phosphatidate (1-16:1, 2-16:1) [endoplasmic reticulum membrane]. phosphatidate (1-16:1, 2-16:1) transport, ER membrane-vacuolar membrane (reversible), no gene assigned.
- phosphatidate (1-16:1, 2-16:1) [endoplasmic reticulum membrane] -> 0.64487 phosphatidate backbone [endoplasmic reticulum membrane] + 0.508826 C16:1 chain [cytoplasm]. phosphatidate (1-16:1, 2-16:1) [endoplasmic reticulum membrane] SLIME rxn, no gene assigned.
- phosphatidate (1-16:1, 2-16:1) [endoplasmic reticulum membrane] -> phosphatidate (1-16:1, 2-16:1) [cell envelope]. phosphatidate (1-16:1, 2-16:1) transport, cell envelope-ER membrane (reversible), no gene assigned.